Fatty acid biosynthesis in Streptomyces pristinaespiralis ATCC 25486

Class: Lipid metabolism. Proteins placed by automatic annotation (unreviewed entries).

Member: beta-ketoacyl-[acyl-carrier-protein] synthase III (EC 2.3.1.180). Genes: fabH (SSDG_04657, B5HHA7), fabH (SSDG_05521, B5HK15)
  malonyl-[ACP] + acetyl-CoA + H(+) = 3-oxobutanoyl-[ACP] + CO2 + CoA [RHEA:12080]
Member: 3-oxoacyl-[acyl-carrier-protein] reductase (EC 1.1.1.100). Genes: SSDG_04408 (B5HGX4)
  a (3R)-hydroxyacyl-[ACP] + NADP(+) = a 3-oxoacyl-[ACP] + NADPH + H(+) [RHEA:17397]
Member: beta-ketoacyl-[acyl-carrier-protein] synthase I (EC 2.3.1.41); beta-ketoacyl-[acyl-carrier-protein] synthase II (EC 2.3.1.179). Genes: SSDG_05523 (B5HK17)
  a fatty acyl-[ACP] + malonyl-[ACP] + H(+) = a 3-oxoacyl-[ACP] + holo-[ACP] + CO2 [RHEA:22836]
  (9Z)-hexadecenoyl-[ACP] + malonyl-[ACP] + H(+) = 3-oxo-(11Z)-octadecenoyl-[ACP] + holo-[ACP] + CO2 [RHEA:55040]
Other members. Genes: acpP (SSDG_05522, B5HK16), SSDG_05628 (B5HKE0), SSDG_06505 (D6X8X5)
